Pathway: Carbon fixation in photosynthetic organisms - Candidatus Minimicrobia vallesae
KEGG pathway mvl00710
Organism: Candidatus Minimicrobia vallesae (Prokaryotes > Bacteria > Bacteria incertae sedis > Minimicrobia)
Projected from a reference pathway through KEGG orthologs, so not all of it need apply to this organism.
Only part of this genome's gene assignments is listed here.
Class: Metabolism > Energy metabolism

[Reactions]
* 3-Phospho-D-glyceroyl phosphate => D-Glyceraldehyde 3-phosphate. D-Glyceraldehyde 3-phosphate + Orthophosphate + NAD+ <=> 3-Phospho-D-glyceroyl phosphate + NADH + H+ (R01061, EC 1.2.1.12). Catalysed by glyceraldehyde 3-phosphate dehydrogenase (phosphorylating): gap (KOY49_03155).
* D-Glyceraldehyde 3-phosphate <=> Glycerone phosphate (R01015, EC 5.3.1.1). Catalysed by triosephosphate isomerase (TIM): tpiA (KOY49_03730).
* D-Ribose 5-phosphate <=> D-Ribulose 5-phosphate (R01056, EC 5.3.1.6). Catalysed by ribose 5-phosphate isomerase B: KOY49_03150.
